# PI3K-Akt signaling pathway - Odobenus rosmarus divergens (Pacific walrus)
KEGG pathway oro04151
Organism: Odobenus rosmarus divergens (Pacific walrus) (Eukaryotes > Animals > Mammals > Carnivora)
The steps and any description are KEGG's general ones. This genome's genes are matched to them by orthology.
Class: Environmental Information Processing > Signal transduction

The phosphatidylinositol 3' -kinase(PI3K)-Akt signaling pathway is activated by many types of cellular stimuli or toxic insults and regulates fundamental cellular functions such as transcription, translation, proliferation, growth, and survival. The binding of growth factors to their receptor tyrosine kinase (RTK) or G protein-coupled receptors (GPCR) stimulates class Ia and Ib PI3K isoforms, respectively. PI3K catalyzes the production of phosphatidylinositol-3,4,5-triphosphate (PIP3) at the cell membrane. PIP3 in turn serves as a second messenger that helps to activate Akt. Once active, Akt can control key cellular processes by phosphorylating substrates involved in apoptosis, protein synthesis, metabolism, and cell cycle.

Interactions and regulation (reference wiring, genes placed by orthology)
STK11 activates PRKAA1/PRKAA2.
PRKAA1/PRKAA2 activates the complex of TSC2 + TSC1.
The complex of TSC2 + TSC1 inhibits RHEB.
RHEB activates the complex of RPTOR + MTOR + MLST8.
The complex of RPTOR + MTOR + MLST8 inhibits EIF4EBP1 by phosphorylation.
EIF4EBP1 inhibits EIF4E1B/EIF4E/EIF4E2.
AMP activates PRKAA1/PRKAA2.
DDIT4 indirectly activates the complex of TSC2 + TSC1.
MTOR activates RPS6KB1/RPS6KB2 by phosphorylation.
RPS6KB1/RPS6KB2 activates EIF4B and RPS6 by phosphorylation.
EGF group (EGF, TGFA, EREG, AREG, FGF1, FGF2, FGF6, FGF16, FGF10, FGF4, FGF8, FGF7, FGF17, FGF18, FGF20, FGF9, FGF22, FGF5, FGF3, FGF19, FGF21, FGF23, NGF, BDNF, NTF3, NTF4, INS, IGF1, IGF2, PDGFA, PDGFB, PDGFD, PDGFC, CSF1, KITLG, FLT3LG, VEGFA, VEGFB, PGF, VEGFD, VEGFC, HGF, ANGPT1, ANGPT2, ANGPT4, EFNA5, EFNA1, EFNA3, EFNA4, EFNA2, GDNF, NRTN, ARTN, PSPN) activates EGFR group (EGFR, ERBB2, ERBB3, FGFR1, FGFR2, FGFR3, FGFR4, NGFR, NTRK1, NTRK2, INSR, IGF1R, PDGFRA, PDGFRB, CSF1R, KIT, FLT3, FLT1, FLT4, KDR, MET, TEK, EPHA2, RET, 101371484 [ERBB4]).
EGFR group activates GRB2 and IRS1.
GRB2 activates SOS1/SOS2.
SOS1/SOS2 activates HRAS group (HRAS, KRAS, NRAS, 101367134 [HRAS]).
HRAS group activates RAF1 and PIK3CA group (PIK3CA, PIK3CB, PIK3CD, PIK3R1, PIK3R2, PIK3R3).
RAF1 activates MAP2K1/MAP2K2 by phosphorylation.
MAP2K1/MAP2K2 activates MAPK1/MAPK3 by phosphorylation.
PIK3CA group activates Phosphatidylinositol-3,4,5-trisphosphate.
Phosphatidylinositol-3,4,5-trisphosphate activates PDPK1 and AKT2/AKT3/AKT1.
PDPK1 activates RPS6KB1/RPS6KB2, PRKCA, PKN1/PKN2/PKN3, SGK1/SGK2/101363423 [SGK3] and AKT2/AKT3/AKT1 by phosphorylation.
AKT2/AKT3/AKT1 activates NOS3, CREB1 group (CREB1, ATF2, ATF4, CREB3L3, CREB3L4, CREB3, CREB3L2, CREB3L1, CREB5, ATF6B), IKBKG/CHUK/IKBKB and MDM2 by phosphorylation.
AKT2/AKT3/AKT1 inhibits RAF1, GSK3B, CDKN1A, CDKN1B, 101376741 [FOXO3], BAD, CASP9, the complex of TSC2 + TSC1 and NR4A1 by phosphorylation.
AKT2/AKT3/AKT1 is linked to BRCA1 (relation type not given).
GSK3B inhibits GYS2/GYS1, MYC and CCND1 by phosphorylation.
CDKN1B inhibits the complex of CDK2/CDK4/CDK6 + CCND1 group (CCND1, CCND2, CCND3, CCNE2, CCNE1).
CDKN1A inhibits the complex of CDK2/CDK4/CDK6 + CCND1 group.
BAD inhibits BCL2L1 and BCL2.
101376741 [FOXO3] induces expression of CDKN1B, RBL2, PCK1/PCK2, G6PC2/G6PC3/G6PC1, FASLG and BCL2L11.
NR4A1 inhibits RXRA and BCL2.
IKBKG/CHUK/IKBKB indirectly activates NFKB1/RELA.
NFKB1/RELA induces expression of BCL2L1 and MYB.
CREB1 group induces expression of BCL2 and MCL1/101376217 [MCL1].
MDM2 inhibits TP53.
IRS1 activates PIK3CA group.
TLR2/TLR4/101367407 [TLR2] activates RAC1/101366544 [RAC1].
RAC1/101366544 [RAC1] activates PIK3CA group.
PPP2CB group (PPP2CB, PPP2CA, PPP2R1B, PPP2R1A, PPP2R2D, PPP2R2C, PPP2R2A, PPP2R2B, PPP2R3A, PPP2R3B, PPP2R3C, PPP2R5B, PPP2R5C, PPP2R5A, PPP2R5D, PPP2R5E) inhibits AKT2/AKT3/AKT1 by dephosphorylation.
PRL group (PRL, OSM, IL2, IL6, IL4, IL7, IFNA5, IFNB1, EPO, CSF3, 101371706 [GH], 101374322 [IFNA], 101374610 [IFNA], 101377641 [IFNA], 101379735 [IFNA]) activates the complex of GHR group (GHR, PRLR, OSMR, IL2RA, IL2RB, IL2RG, IL3RA, IL6R, IL4R, IL7R, IFNAR1, IFNAR2, EPOR, CSF3R) + JAK1/JAK2/JAK3.
101370467 [IGH] binds SYK.
SYK activates CD19 by phosphorylation.
The complex of CD19 + PIK3AP1 activates PIK3CA group.
JAK1/JAK2/JAK3 activates PIK3CA group.
THEM4 inhibits AKT2/AKT3/AKT1.
VWF group (VWF, THBS1, THBS3, THBS4, COMP, THBS2, LAMC1, LAMB1, LAMA1, LAMA2, FN1, COL1A1, COL1A2, COL2A1, COL4A3, COL4A4, COL4A5, COL4A6, COL4A1, COL4A2, COL6A3, COL6A2, COL6A1, COL6A5, COL6A6, COL9A3, COL9A1, COL9A2, LAMA5, LAMA3, LAMB2, LAMB3, LAMB4, LAMC2, LAMC3, CHAD, RELN, SPP1, VTN, TNN, TNR, TNC, TNXB, IBSP, 101384542 [COL6A], 101369714 [LAMA4]) activates the complex of ITGA2B group (ITGA2B, ITGA1, ITGA2, ITGA3, ITGA4, ITGA5, ITGA6, ITGAV, ITGA7, ITGA8, ITGA9, ITGA10, ITGA11) + ITGB1 group (ITGB1, ITGB3, ITGB4, ITGB5, ITGB6, ITGB7, ITGB8) + PTK2.
PTK2 activates PIK3CA group.
MAGI1/MAGI2 activates PTEN.
PTEN inhibits Phosphatidylinositol-3,4,5-trisphosphate by dephosphorylation.
The complex of HSP90AA1 group (HSP90AA1, HSP90AB1, HSP90B1, 101381301 [HSP90A]) + CDC37 activates AKT2/AKT3/AKT1.
CRTC2 activates AKT2/AKT3/AKT1 by phosphorylation.
PHLPP2/PHLPP1 inhibits AKT2/AKT3/AKT1 by dephosphorylation.
TCL1A/TCL1B/MTCP1 activates AKT2/AKT3/AKT1.
YWHAQ group (YWHAQ, YWHAB, YWHAZ, YWHAE, YWHAG, YWHAH) inhibits 101376741 [FOXO3] and BAD.
The complex of GNB1 group (GNB1, GNB2, GNB3, GNB4, GNB5, GNG2, GNG3, GNG4, GNG5, GNG7, GNG8, GNG10, GNG11, GNG12, GNG13, GNGT1, GNGT2, 101368814 [GNG12], 101379027 [GNG12]) + F2R group (F2R, CHRM1, CHRM2, LPAR1, LPAR2, LPAR3, LPAR4, LPAR5, LPAR6) activates PIK3CG/PIK3R5/PIK3R6.
PIK3CG/PIK3R5/PIK3R6 activates Phosphatidylinositol-3,4,5-trisphosphate.

Genes
GRB2 (101362094): growth factor receptor-bound protein 2 isoform X1 [K04364]
GNB5 (101362117): guanine nucleotide-binding protein subunit beta-5 isoform X1 [K04539]
COL9A3 (101362257): collagen alpha-3(IX) chain [K08131]
PIK3CG (101362272): phosphatidylinositol 4,5-bisphosphate 3-kinase catalytic subunit gamma isoform isoform X1 [K21289; EC 2.7.1.153]
SGK2 (101362306): serine/threonine-protein kinase Sgk2 [K13303; EC 2.7.11.1]
CDK4 (101362330): cyclin-dependent kinase 4 isoform X1 [K02089; EC 2.7.11.22]
TP53 (101362427): cellular tumor antigen p53 [K04451]
EFNA5 (101362498): ephrin-A5 [K05462]
PHLPP2 (101362683): PH domain leucine-rich repeat-containing protein phosphatase 2 isoform X1 [K16340; EC 3.1.3.16]
CDKN1B (101362774): cyclin-dependent kinase inhibitor 1B [K06624]
CASP9 (101362812): caspase-9 isoform X1 [K04399; EC 3.4.22.62]
BRCA1 (101362868): breast cancer type 1 susceptibility protein isoform X3 [K10605; EC 2.3.2.27]
PPP2R1B (101362885): serine/threonine-protein phosphatase 2A 65 kDa regulatory subunit A beta isoform isoform X2 [K03456]
TSC1 (101363167): hamartin isoform X2 [K07206]
LPAR3 (101363176): lysophosphatidic acid receptor 3 [K04294]
LPAR4 (101363180): lysophosphatidic acid receptor 4 [K04275]
CCND2 (101363193): G1/S-specific cyclin-D2 [K10151]
FGF1 (101363195): fibroblast growth factor 1 isoform X1 [K18496]
TLR2 (101363280): toll-like receptor 2 [K10159]
PSPN (101363290): persephin [K25416]
INSR (101363371): insulin receptor isoform X1 [K04527; EC 2.7.10.1]
101363423: serine/threonine-protein kinase Sgk3 isoform X1 [K13304; EC 2.7.11.1]
VEGFA (101363442): vascular endothelial growth factor A [K05448]
NRAS (101363525): GTPase NRas [K07828]
GNG7 (101363588): guanine nucleotide-binding protein G(I)/G(S)/G(O) subunit gamma-7 [K04543]
HSP90AA1 (101363592): LOW QUALITY PROTEIN: heat shock protein HSP 90-alpha [K04079]
LPAR2 (101363634): lysophosphatidic acid receptor 2 [K04291]
ITGA4 (101363662): integrin alpha-4 [K06483]
PDGFD (101363701): platelet-derived growth factor D [K05450]
RHEB (101363732): GTP-binding protein Rheb isoform X1 [K07208]
FGF23 (101363779): fibroblast growth factor 23 [K22428]
MTOR (101363844): LOW QUALITY PROTEIN: serine/threonine-protein kinase mTOR [K07203; EC 2.7.11.1]
FGF6 (101364070): fibroblast growth factor 6 [K04358]
CHUK (101364103): inhibitor of nuclear factor kappa-B kinase subunit alpha [K04467; EC 2.7.11.10]
ERBB2 (101364161): receptor tyrosine-protein kinase erbB-2 isoform X1 [K05083; EC 2.7.10.1]
LAMA1 (101364310): laminin subunit alpha-1 [K05637]
YWHAG (101364496): 14-3-3 protein gamma [K16198]
F2R (101364644): proteinase-activated receptor 1 [K03914]
TNN (101364666): tenascin-N [K06252]
FGFR1 (101364849): fibroblast growth factor receptor 1 [K04362; EC 2.7.10.1]
NTRK2 (101364921): BDNF/NT-3 growth factors receptor isoform X1 [K04360; EC 2.7.10.1]
NGFR (101365058): tumor necrosis factor receptor superfamily member 16 [K02583]
RXRA (101365135): retinoic acid receptor RXR-alpha isoform X2 [K08524]
FN1 (101365197): fibronectin isoform X1 [K05717]
EIF4E1B (101365198): eukaryotic translation initiation factor 4E type 1B [K03259]
ITGA9 (101365247): integrin alpha-9 [K06585]
TNR (101365272): tenascin-R [K06252]
MAP2K1 (101365373): dual specificity mitogen-activated protein kinase kinase 1 isoform X1 [K04368; EC 2.7.12.2]
CSF1 (101365427): macrophage colony-stimulating factor 1 isoform X1 [K05453]
GNG5 (101365462): guanine nucleotide-binding protein G(I)/G(S)/G(O) subunit gamma-5 [K04542]
HSP90AB1 (101365532): heat shock protein HSP 90-beta isoform X1 [K04079]
JAK1 (101365648): tyrosine-protein kinase JAK1 [K11217; EC 2.7.10.2]
GSK3B (101365718): glycogen synthase kinase-3 beta isoform X1 [K03083; EC 2.7.11.26]
MET (101365730): hepatocyte growth factor receptor [K05099; EC 2.7.10.1]
NRTN (101365865): LOW QUALITY PROTEIN: neurturin [K25414]
THEM4 (101365923): acyl-coenzyme A thioesterase THEM4 [K16339; EC 3.1.2.2]
RPS6KB1 (101365998): ribosomal protein S6 kinase beta-1 isoform X1 [K04688; EC 2.7.11.1]
OSM (101366093): oncostatin-M [K05418]
GNG2 (101366315): guanine nucleotide-binding protein G(I)/G(S)/G(O) subunit gamma-2 [K07826]
IL2RB (101366322): interleukin-2 receptor subunit beta [K05069]
CCNE2 (101366323): G1/S-specific cyclin-E2 [K06626]
COL4A3 (101366517): collagen alpha-3(IV) chain [K06237]
101366544: LOW QUALITY PROTEIN: ras-related C3 botulinum toxin substrate 1-like [K04392]
ITGA3 (101366550): integrin alpha-3 isoform X1 [K06482]
PPP2R5B (101366633): serine/threonine-protein phosphatase 2A 56 kDa regulatory subunit beta isoform isoform X1 [K11584]
FGF16 (101366655): fibroblast growth factor 16 [K04358]
ITGB6 (101366733): integrin beta-6 isoform X1 [K06589]
FGF10 (101366748): fibroblast growth factor 10 [K04358]
ANGPT2 (101366974): angiopoietin-2 isoform X1 [K05466]
COL4A4 (101367094): collagen alpha-4(IV) chain [K06237]
EREG (101367107): proepiregulin isoform X2 [K09784]
101367134: GTPase HRas-like [K02833]
PTEN (101367385): phosphatidylinositol 3,4,5-trisphosphate 3-phosphatase and dual-specificity protein phosphatase PTEN [K01110; EC 3.1.3.16, 3.1.3.48, 3.1.3.67]
AREG (101367396): amphiregulin isoform X1 [K09782]
101367407: uncharacterized protein LOC101367407 [K10159]
THBS3 (101367458): thrombospondin-3 isoform X1 [K04659]
PPP2CB (101367482): serine/threonine-protein phosphatase 2A catalytic subunit beta isoform [K04382; EC 3.1.3.16]
TEK (101367636): angiopoietin-1 receptor isoform X1 [K05121; EC 2.7.10.1]
IRS1 (101367978): insulin receptor substrate 1 [K16172]
DDIT4 (101367999): DNA damage-inducible transcript 4 protein [K08270]
ATF4 (101368122): cyclic AMP-dependent transcription factor ATF-4 [K04374]
COL1A1 (101368204): collagen alpha-1(I) chain [K06236]
IL6R (101368251): interleukin-6 receptor subunit alpha [K05055]
MCL1 (101368348): induced myeloid leukemia cell differentiation protein Mcl-1 isoform X1 [K02539]
PPP2R2D (101368625): serine/threonine-protein phosphatase 2A 55 kDa regulatory subunit B delta isoform [K04354]
GYS2 (101368722): glycogen [starch] synthase, liver isoform X1 [K00693; EC 2.4.1.11]
LAMB3 (101368738): laminin subunit beta-3 [K06244]
ITGAV (101368762): integrin alpha-V isoform X1 [K06487]
101368814: guanine nucleotide-binding protein G(I)\/G(S)\/G(O) subunit gamma-7-like [K04347]
JAK3 (101369142): tyrosine-protein kinase JAK3 [K11218; EC 2.7.10.2]
MYC (101369253): myc proto-oncogene protein [K04377]
GNB4 (101369300): guanine nucleotide-binding protein subunit beta-4 [K04538]
FGF2 (101369428): LOW QUALITY PROTEIN: fibroblast growth factor 2 [K18497]
LAMC3 (101369468): laminin subunit gamma-3 [K06247]
ITGA2B (101369639): integrin alpha-IIb isoform X1 [K06476]
GNG4 (101369684): guanine nucleotide-binding protein G(I)/G(S)/G(O) subunit gamma-4 [K04541]
NTF4 (101369695): neurotrophin-4 [K12457]
101369714: laminin, alpha 4 [K06241]
PGF (101369724): placenta growth factor [K16859]
EFNA1 (101369919): ephrin-A1 isoform X1 [K05462]
SOS1 (101369947): son of sevenless homolog 1 isoform X1 [K03099]
ITGB3 (101369957): integrin beta-3 [K06493]
GNG10 (101370001): guanine nucleotide-binding protein G(I)/G(S)/G(O) subunit gamma-10 [K04545]
IFNAR1 (101370046): interferon alpha/beta receptor 1 [K05130]
PIK3R1 (101370100): phosphatidylinositol 3-kinase regulatory subunit alpha isoform X1 [K02649]
EIF4E (101370155): eukaryotic translation initiation factor 4E [K03259]
PDGFB (101370194): platelet-derived growth factor subunit B isoform X2 [K17386]
EFNA3 (101370418): ephrin-A3 isoform X1 [K05462]
GHR (101370443): growth hormone receptor [K05080]
KRAS (101370458): GTPase KRas isoform X2 [K07827]
101370467: immunoglobulin heavy chain [K06856]
COL2A1 (101370480): collagen alpha-1(II) chain [K19719]
GYS1 (101370584): glycogen [starch] synthase, muscle isoform X1 [K00693; EC 2.4.1.11]
LAMA5 (101370639): laminin subunit alpha-5 [K06240]
PIK3CA (101370689): phosphatidylinositol 4,5-bisphosphate 3-kinase catalytic subunit alpha isoform [K00922; EC 2.7.1.153]
PPP2R5C (101370768): serine/threonine-protein phosphatase 2A 56 kDa regulatory subunit gamma isoform isoform X2 [K11584]
CHAD (101370869): chondroadherin [K06248]
EFNA4 (101370908): ephrin-A4 isoform X2 [K05462]
FGF4 (101370946): fibroblast growth factor 4 [K04358]
PTK2 (101371010): focal adhesion kinase 1 isoform X1 [K05725; EC 2.7.10.2]
TLR4 (101371071): toll-like receptor 4 [K10160]
ITGB7 (101371307): integrin beta-7 [K06590]
KDR (101371459): vascular endothelial growth factor receptor 2 [K05098; EC 2.7.10.1]
GNG8 (101371482): guanine nucleotide-binding protein G(I)/G(S)/G(O) subunit gamma-8 [K04544]
101371484: receptor tyrosine-protein kinase erbB-4 [K05085; EC 2.7.10.1]
NFKB1 (101371488): nuclear factor NF-kappa-B p105 subunit isoform X1 [K02580]
TSC2 (101371494): tuberin isoform X1 [K07207]
CCND1 (101371532): G1/S-specific cyclin-D1 [K04503]
PIK3AP1 (101371611): phosphoinositide 3-kinase adapter protein 1 [K12230]
ANGPT4 (101371627): angiopoietin-4 [K05467]
MTCP1 (101371670): protein p13 MTCP-1 [K16837]
101371706: growth hormone [K05438]
LPAR1 (101371767): lysophosphatidic acid receptor 1 isoform X1 [K04289]
PIK3R2 (101371800): phosphatidylinositol 3-kinase regulatory subunit beta [K02649]
GNB3 (101371845): guanine nucleotide-binding protein G(I)/G(S)/G(T) subunit beta-3 [K07825]
COL6A3 (101371920): collagen alpha-3(VI) chain [K06238]
KIT (101372059): mast/stem cell growth factor receptor Kit isoform X7 [K05091; EC 2.7.10.1]
RET (101372117): proto-oncogene tyrosine-protein kinase receptor Ret [K05126; EC 2.7.10.1]
RAF1 (101372149): RAF proto-oncogene serine/threonine-protein kinase isoform X2 [K04366; EC 2.7.11.1]
G6PC2 (101372257): glucose-6-phosphatase 2 [K01084; EC 3.1.3.9]
BCL2 (101372267): apoptosis regulator Bcl-2 [K02161]
PDGFRA (101372359): platelet-derived growth factor receptor alpha [K04363; EC 2.7.10.1]
VEGFD (101372364): vascular endothelial growth factor D [K05449]
BDNF (101372507): brain-derived neurotrophic factor isoform X1 [K04355]
MAPK1 (101372573): mitogen-activated protein kinase 1 isoform X1 [K04371; EC 2.7.11.24]
PRKAA1 (101372712): 5'-AMP-activated protein kinase catalytic subunit alpha-1 [K07198; EC 2.7.11.31]
HRAS (101372786): GTPase HRas isoform X1 [K02833]
CCND3 (101372891): G1/S-specific cyclin-D3 isoform X1 [K10152]
SYK (101373095): tyrosine-protein kinase SYK isoform X1 [K05855; EC 2.7.10.2]
IL4R (101373228): interleukin-4 receptor subunit alpha [K05071]
COL4A5 (101373537): collagen alpha-5(IV) chain [K06237]
FGF8 (101373546): fibroblast growth factor 8 isoform X1 [K04358]
EIF4B (101373572): eukaryotic translation initiation factor 4B isoform X1 [K03258]
MLST8 (101373648): target of rapamycin complex subunit LST8 [K08266]
ANGPT1 (101373650): angiopoietin-1 isoform X1 [K05465]
HGF (101373766): hepatocyte growth factor isoform X1 [K05460]
TCL1B (101373771): LOW QUALITY PROTEIN: T-cell leukemia/lymphoma protein 1B [K16836]
FGF21 (101373782): fibroblast growth factor 21 [K22429]
COL4A6 (101373882): collagen alpha-6(IV) chain [K06237]
ATF2 (101374034): cyclic AMP-dependent transcription factor ATF-2 isoform X1 [K04450]
TCL1A (101374067): T-cell leukemia/lymphoma protein 1A [K10167]
GNG12 (101374080): guanine nucleotide-binding protein G(I)/G(S)/G(O) subunit gamma-12 [K04347]
NTRK1 (101374117): high affinity nerve growth factor receptor isoform X1 [K03176; EC 2.7.10.1]
EFNA2 (101374175): ephrin-A2 [K05462]
IL7 (101374293): interleukin-7 isoform X1 [K05431]
101374322: interferon alpha [K05414]
IL2RG (101374379): cytokine receptor common subunit gamma [K05070]
ITGB8 (101374393): integrin beta-8 [K06591]
G6PC3 (101374429): glucose-6-phosphatase 3 [K01084; EC 3.1.3.9]
PCK1 (101374479): phosphoenolpyruvate carboxykinase, cytosolic [GTP] isoform X2 [K01596; EC 4.1.1.32]
CSF1R (101374504): macrophage colony-stimulating factor 1 receptor [K05090; EC 2.7.10.1]
PIK3R5 (101374579): phosphoinositide 3-kinase regulatory subunit 5 [K21290]
101374610: interferon alpha [K05414]
COL1A2 (101374645): collagen alpha-2(I) chain [K06236]
AKT2 (101374757): RAC-beta serine/threonine-protein kinase isoform X1 [K04456; EC 2.7.11.1]
PIK3R3 (101374787): phosphatidylinositol 3-kinase regulatory subunit gamma [K02649]
PDGFRB (101374793): platelet-derived growth factor receptor beta isoform X1 [K05089; EC 2.7.10.1]
PPP2R3A (101374874): serine/threonine-protein phosphatase 2A regulatory subunit B'' subunit alpha isoform X1 [K11583]
IFNB1 (101374900): interferon beta [K05415]
JAK2 (101375007): tyrosine-protein kinase JAK2 isoform X1 [K04447; EC 2.7.10.2]
ITGA1 (101375017): integrin alpha-1 isoform X2 [K06480]
PIK3R6 (101375062): phosphoinositide 3-kinase regulatory subunit 6 [K21290]
CDKN1A (101375107): cyclin-dependent kinase inhibitor 1 [K06625]
EIF4E2 (101375246): eukaryotic translation initiation factor 4E type 2 isoform X1 [K03259]
IKBKB (101375346): inhibitor of nuclear factor kappa-B kinase subunit beta isoform X1 [K07209; EC 2.7.11.10]
CD19 (101375348): B-lymphocyte antigen CD19 isoform X2 [K06465]
PRLR (101375420): prolactin receptor isoform X2 [K05081]
BAD (101375422): bcl2-associated agonist of cell death [K02158]
NR4A1 (101375462): nuclear receptor subfamily 4 group A member 1 [K04465]
VEGFC (101375487): vascular endothelial growth factor C [K05449]
ITGA2 (101375601): integrin alpha-2 [K06481]
GNG11 (101375712): guanine nucleotide-binding protein G(I)/G(S)/G(O) subunit gamma-11 [K04546]
GNGT1 (101375999): guanine nucleotide-binding protein G(T) subunit gamma-T1 isoform X1 [K04548]
101376217: myeloid leukemia cell differntiation protein MCL-1 [K02539]
CREB3L3 (101376293): cyclic AMP-responsive element-binding protein 3-like protein 3 isoform X2 [K09048]
COL6A2 (101376308): collagen alpha-2(VI) chain [K06238]
THBS1 (101376329): thrombospondin-1 isoform X1 [K16857]
MAGI1 (101376364): membrane-associated guanylate kinase, WW and PDZ domain-containing protein 1 isoform X1 [K05631]
PPP2CA (101376533): serine/threonine-protein phosphatase 2A catalytic subunit alpha isoform [K04382; EC 3.1.3.16]
MAP2K2 (101376586): dual specificity mitogen-activated protein kinase kinase 2 [K04369; EC 2.7.12.2]
STK11 (101376688): serine/threonine-protein kinase STK11 [K07298; EC 2.7.11.1]
101376741: forkhead box protein O3 [K09408]
GNG3 (101376879): guanine nucleotide-binding protein G(I)/G(S)/G(O) subunit gamma-3 [K04540]
ITGB5 (101376952): integrin beta-5 [K06588]
RPS6 (101377322): 40S ribosomal protein S6 isoform X1 [K02991]
ITGA8 (101377347): integrin alpha-8 isoform X1 [K06584]
LPAR5 (101377363): lysophosphatidic acid receptor 5 [K08390]
OSMR (101377508): oncostatin-M-specific receptor subunit beta [K05057]
VEGFB (101377548): vascular endothelial growth factor B [K16858]
EGF (101377629): LOW QUALITY PROTEIN: pro-epidermal growth factor [K04357]
101377641: interferon alpha [K05414]
PPP2R5A (101377743): serine/threonine-protein phosphatase 2A 56 kDa regulatory subunit alpha isoform [K11584]
CDC37 (101377766): hsp90 co-chaperone Cdc37 [K09554]
IL6 (101377851): interleukin-6 isoform X1 [K05405]
FGF7 (101377940): fibroblast growth factor 7 isoform X1 [K04358]
YWHAQ (101377965): 14-3-3 protein theta [K16197]
CSF3R (101377969): granulocyte colony-stimulating factor receptor [K05061]
COL9A1 (101378050): collagen alpha-1(IX) chain [K08131]
SGK1 (101378055): serine/threonine-protein kinase Sgk1 isoform X1 [K13302; EC 2.7.11.1]
ITGA7 (101378058): integrin alpha-7 isoform X1 [K06583]
IFNA5 (101378214): interferon alpha-5 [K05414]
PPP2R5D (101378289): serine/threonine-protein phosphatase 2A 56 kDa regulatory subunit delta isoform isoform X1 [K11584]
PDPK1 (101378353): 3-phosphoinositide-dependent protein kinase 1 isoform X1 [K06276; EC 2.7.11.1]
PPP2R5E (101378378): serine/threonine-protein phosphatase 2A 56 kDa regulatory subunit epsilon isoform isoform X1 [K11584]
CDK6 (101378405): cyclin-dependent kinase 6 [K02091; EC 2.7.11.22]
ARTN (101378458): LOW QUALITY PROTEIN: artemin [K25415]
IL2RA (101378506): interleukin-2 receptor subunit alpha [K05068]
RAC1 (101378519): ras-related C3 botulinum toxin substrate 1 isoform X1 [K04392]
PPP2R2C (101378544): protein phosphatase 2, regulatory subunit B, gamma [K04354]
PRL (101378550): prolactin [K05439]
GNB2 (101378633): guanine nucleotide-binding protein G(I)/G(S)/G(T) subunit beta-2 isoform X1 [K04537]
COL4A1 (101378777): collagen alpha-1(IV) chain [K06237]
KITLG (101378811): kit ligand isoform X1 [K05461]
PDGFC (101378889): platelet-derived growth factor C [K05450]
BCL2L11 (101378922): bcl-2-like protein 11 isoform X2 [K16341]
PRKAA2 (101379000): 5'-AMP-activated protein kinase catalytic subunit alpha-2 isoform X1 [K07198; EC 2.7.11.31]
101379027: guanine nucleotide-binding protein G(I)\/G(S)\/G(O) subunit gamma-12 [K04347]
THBS4 (101379053): thrombospondin-4 isoform X1 [K04659]
FGF17 (101379430): fibroblast growth factor 17 isoform X1 [K04358]
GDNF (101379435): glial cell line-derived neurotrophic factor isoform X1 [K05452]
FGF18 (101379461): fibroblast growth factor 18 [K04358]
EPO (101379507): erythropoietin isoform X1 [K05437]
101379735: interferon alpha [K05414]
COMP (101379820): cartilage oligomeric matrix protein [K04659]
PKN2 (101379940): serine/threonine-protein kinase N2 isoform X1 [K23691; EC 2.7.11.13]
FGF20 (101379943): fibroblast growth factor 20 [K04358]
ITGA10 (101379997): integrin alpha-10 isoform X1 [K06586]
ITGA5 (101380023): integrin alpha-5 [K06484]
PHLPP1 (101380084): PH domain leucine-rich repeat-containing protein phosphatase 1 [K16340; EC 3.1.3.16]
RBL2 (101380168): retinoblastoma-like protein 2 isoform X2 [K16332]
BCL2L1 (101380440): bcl-2-like protein 1 isoform X1 [K04570]
CHRM1 (101380644): muscarinic acetylcholine receptor M1 [K04129]
LAMB2 (101380776): laminin subunit beta-2 [K06243]
MYB (101380888): transcriptional activator Myb isoform X1 [K09420]
FGF9 (101381072): fibroblast growth factor 9 [K04358]
COL4A2 (101381103): collagen alpha-2(IV) chain [K06237]
RELA (101381225): transcription factor p65 [K04735]
THBS2 (101381226): thrombospondin-2 [K04659]
FGFR4 (101381264): fibroblast growth factor receptor 4 isoform X2 [K05095; EC 2.7.10.1]
FGFR2 (101381278): fibroblast growth factor receptor 2 isoform X2 [K05093; EC 2.7.10.1]
101381301: LOW QUALITY PROTEIN: heat shock protein HSP 90-alpha-like [K04079]
FASLG (101381319): tumor necrosis factor ligand superfamily member 6 isoform X1 [K04389]
FGFR3 (101381434): fibroblast growth factor receptor 3 isoform X1 [K05094; EC 2.7.10.1]
ATF6B (101381436): cyclic AMP-dependent transcription factor ATF-6 beta isoform X2 [K09049]
GNB1 (101381482): guanine nucleotide-binding protein G(I)/G(S)/G(T) subunit beta-1 isoform X1 [K04536]
YWHAB (101381520): 14-3-3 protein beta/alpha [K16197]
COL6A1 (101381689): collagen alpha-1(VI) chain [K06238]
CREB3L4 (101381943): cyclic AMP-responsive element-binding protein 3-like protein 4 isoform X1 [K09048]
RPS6KB2 (101381996): ribosomal protein S6 kinase beta-2 isoform X2 [K04688; EC 2.7.11.1]
PPP2R2A (101382084): serine/threonine-protein phosphatase 2A 55 kDa regulatory subunit B alpha isoform isoform X1 [K04354]
CCNE1 (101382136): G1/S-specific cyclin-E1 [K06626]
GNG13 (101382152): guanine nucleotide-binding protein G(I)/G(S)/G(O) subunit gamma-13 [K04547]
FGF22 (101382205): fibroblast growth factor 22 [K04358]
MAPK3 (101382213): mitogen-activated protein kinase 3 isoform X1 [K04371; EC 2.7.11.24]
AKT3 (101382320): RAC-gamma serine/threonine-protein kinase isoform X1 [K04456; EC 2.7.11.1]
FGF5 (101382345): fibroblast growth factor 5 isoform X1 [K04358]
NOS3 (101382350): nitric oxide synthase, endothelial isoform X2 [K13242; EC 1.14.13.39]
LAMB4 (101382364): laminin subunit beta-4 [K06245]
FLT4 (101382368): vascular endothelial growth factor receptor 3 [K05097; EC 2.7.10.1]
LAMB1 (101382657): laminin subunit beta-1 isoform X2 [K05636]
PCK2 (101382807): phosphoenolpyruvate carboxykinase [GTP], mitochondrial isoform X2 [K01596; EC 4.1.1.32]
PPP2R3B (101382896): serine/threonine-protein phosphatase 2A regulatory subunit B'' subunit beta [K11583]
FLT3 (101382975): receptor-type tyrosine-protein kinase FLT3 [K05092; EC 2.7.10.1]
CREB1 (101383024): cyclic AMP-responsive element-binding protein 1 isoform X1 [K05870]
LAMA2 (101383157): laminin subunit alpha-2 [K05637]
AKT1 (101383166): RAC-alpha serine/threonine-protein kinase isoform X1 [K04456; EC 2.7.11.1]
CRTC2 (101383200): CREB-regulated transcription coactivator 2 isoform X2 [K16333]
PPP2R2B (101383262): serine/threonine-protein phosphatase 2A 55 kDa regulatory subunit B beta isoform isoform X1 [K04354]
CDK2 (101383299): cyclin-dependent kinase 2 isoform X2 [K02206; EC 2.7.11.22]
EPHA2 (101383361): ephrin type-A receptor 2 [K05103; EC 2.7.10.1]
ITGA6 (101383404): integrin alpha-6 isoform X1 [K06485]
COL6A5 (101383410): LOW QUALITY PROTEIN: collagen alpha-5(VI) chain [K06238]
YWHAE (101383486): 14-3-3 protein epsilon isoform X2 [K06630]
PKN3 (101383516): serine/threonine-protein kinase N3 [K23692; EC 2.7.11.13]
FLT1 (101383542): vascular endothelial growth factor receptor 1 [K05096; EC 2.7.10.1]
INS (101383590): insulin [K04526]
MAGI2 (101383629): membrane-associated guanylate kinase, WW and PDZ domain-containing protein 2 [K05629]
IL3RA (101383763): LOW QUALITY PROTEIN: interleukin-3 receptor subunit alpha [K04737]
CREB3 (101383806): cyclic AMP-responsive element-binding protein 3 [K09048]
FLT3LG (101383895): fms-related tyrosine kinase 3 ligand [K05454]
IGF2 (101384061): LOW QUALITY PROTEIN: insulin-like growth factor II [K13769]
ITGB4 (101384197): integrin beta-4 isoform X1 [K06525]
LAMC1 (101384210): laminin subunit gamma-1 [K05635]
VTN (101384418): LOW QUALITY PROTEIN: vitronectin [K06251]
IL4 (101384443): interleukin-4 [K05430]
LAMC2 (101384487): laminin subunit gamma-2 [K06246]
101384542: collagen alpha-4(VI) chain-like [K06238]
YWHAZ (101384625): 14-3-3 protein zeta/delta isoform X2 [K16197]
IBSP (101384653): bone sialoprotein 2 [K06253]
PKN1 (101384698): serine/threonine-protein kinase N1 isoform X2 [K06071; EC 2.7.11.13]
RELN (101384714): reelin isoform X1 [K06249; EC 3.4.21.-]
HSP90B1 (101384762): endoplasmin isoform X1 [K09487]
TGFA (101384783): protransforming growth factor alpha isoform X1 [K08774]
NGF (101384791): beta-nerve growth factor [K02582]
RPTOR (101384799): regulatory-associated protein of mTOR isoform X1 [K07204]
CREB5 (101384862): cyclic AMP-responsive element-binding protein 5 [K09047]
IKBKG (101384959): NF-kappa-B essential modulator isoform X2 [K07210]
COL9A2 (101385065): collagen alpha-2(IX) chain [K08131]
SOS2 (101385114): son of sevenless homolog 2 isoform X1 [K03099]
G6PC1 (101385128): glucose-6-phosphatase [K01084; EC 3.1.3.9]
PIK3CB (101385241): phosphatidylinositol 4,5-bisphosphate 3-kinase catalytic subunit beta isoform isoform X1 [K00922; EC 2.7.1.153]
PIK3CD (101385267): phosphatidylinositol 4,5-bisphosphate 3-kinase catalytic subunit delta isoform [K00922; EC 2.7.1.153]
ITGB1 (101385291): integrin beta-1 isoform X1 [K05719]
IL7R (101385299): interleukin-7 receptor subunit alpha [K05072]
FGF3 (101385349): fibroblast growth factor 3 [K04358]
MDM2 (101385402): E3 ubiquitin-protein ligase Mdm2 isoform X1 [K06643; EC 2.3.2.27]
ITGA11 (101385440): integrin alpha-11 [K06587]
PPP2R1A (101385466): serine/threonine-protein phosphatase 2A 65 kDa regulatory subunit A alpha isoform isoform X2 [K03456]
EPOR (101385485): erythropoietin receptor [K05079]
PPP2R3C (101385495): serine/threonine-protein phosphatase 2A regulatory subunit B'' subunit gamma isoform X1 [K11583]
FGF19 (101385649): fibroblast growth factor 19 [K22603]
CREB3L2 (101385675): cyclic AMP-responsive element-binding protein 3-like protein 2 [K09048]
CREB3L1 (101385783): cyclic AMP-responsive element-binding protein 3-like protein 1 [K09048]
CSF3 (101385858): granulocyte colony-stimulating factor [K05423]
ERBB3 (101385903): receptor tyrosine-protein kinase erbB-3 [K05084; EC 2.7.10.1]
VWF (101385961): von Willebrand factor isoform X1 [K03900]
LAMA3 (101386047): laminin subunit alpha-3 [K06240]
PRKCA (101386060): protein kinase C alpha type [K02677; EC 2.7.11.13]
IFNAR2 (101386107): interferon alpha/beta receptor 2 [K05131]
CHRM2 (101386108): muscarinic acetylcholine receptor M2 [K04130]
GNGT2 (101386155): guanine nucleotide-binding protein G(I)/G(S)/G(O) subunit gamma-T2 [K04549]
PDGFA (101386160): platelet-derived growth factor subunit A isoform X1 [K04359]
IL2 (101386196): interleukin-2 [K05429]
IGF1R (101386211): insulin-like growth factor 1 receptor [K05087; EC 2.7.10.1]
YWHAH (101386284): 14-3-3 protein eta isoform X1 [K16198]
IGF1 (101386334): insulin-like growth factor I isoform X1 [K05459]
SPP1 (101386416): osteopontin isoform X1 [K06250]
TNC (101386461): tenascin isoform X1 [K06252]
COL6A6 (101386561): collagen alpha-6(VI) chain [K06238]
LPAR6 (101386667): lysophosphatidic acid receptor 6 [K04273]
NTF3 (101386733): neurotrophin-3 [K04356]
EIF4EBP1 (101386736): eukaryotic translation initiation factor 4E-binding protein 1 [K07205]
EGFR (101386858): epidermal growth factor receptor isoform X2 [K04361; EC 2.7.10.1]
TNXB (101386939): tenascin-X [K06252]

Compounds on the reference map, across all species
AMP; Nitric oxide; 1-Phosphatidyl-D-myo-inositol 4,5-bisphosphate; Phosphatidylinositol-3,4,5-trisphosphate

Related pathways
Glycolysis / Gluconeogenesis; MAPK signaling pathway; ErbB signaling pathway; Chemokine signaling pathway; NF-kappa B signaling pathway; FoxO signaling pathway; Cell cycle; p53 signaling pathway; mTOR signaling pathway; Apoptosis; VEGF signaling pathway; Focal adhesion; Toll-like receptor signaling pathway; JAK-STAT signaling pathway; B cell receptor signaling pathway; Insulin signaling pathway
